L-proline biosynthesis in Legionella donaldsonii

Class: Amino-acid biosynthesis. Proteins placed by automatic annotation (unreviewed entries).

Sub-pathway: L-glutamate 5-semialdehyde from L-glutamate
Step 1 of 2: glutamate 5-kinase (EC 2.7.2.11). Genes: proB (NCTC13292_02745, A0A378JIB6)
  L-glutamate + ATP = L-glutamyl 5-phosphate + ADP [RHEA:14877]
Step 2 of 2: glutamate-5-semialdehyde dehydrogenase (EC 1.2.1.41). Genes: proA (NCTC13292_02744, A0A378JBC0)
  L-glutamate 5-semialdehyde + phosphate + NADP(+) = L-glutamyl 5-phosphate + NADPH + H(+) [RHEA:19541]

Sub-pathway: L-proline from L-glutamate 5-semialdehyde
Step 1 of 1: pyrroline-5-carboxylate reductase (EC 1.5.1.2). Genes: proC (NCTC13292_02292, A0A378J761)
  L-proline + NADP(+) = (S)-1-pyrroline-5-carboxylate + NADPH + 2 H(+) [RHEA:14109]
  L-proline + NAD(+) = (S)-1-pyrroline-5-carboxylate + NADH + 2 H(+) [RHEA:14105]
